Pathway: Tryptophan metabolism - Mycolicibacterium parafortuitum
KEGG pathway mpat00380
Organism: Mycolicibacterium parafortuitum (Prokaryotes > Bacteria > Actinomycetota > Mycolicibacterium)
Derived from the reference map by orthology, which does not show that the pathway is active here.
Only part of this genome's gene assignments is listed here.
Class: Metabolism > Amino acid metabolism

## Reactions
- 3-Hydroxyanthranilate => Cinnavalininate. 2 3-Hydroxyanthranilate + 4 Oxygen <=> Cinnavalininate + 2 Superoxide + 2 Hydrogen peroxide + 2 H+ (R02670, EC 1.11.1.21). Catalysed by catalase-peroxidase: katG2 (MPNTM1_03764), katG1 (MPNTM1_04005).
- Indole-3-acetaldehyde => Indole-3-acetate. Indole-3-acetaldehyde + NAD+ + H2O <=> Indole-3-acetate + NADH + H+ (R02678, EC 1.2.1.3). Catalysed by aldehyde dehydrogenase (NAD+): MPNTM1_05113, MPNTM1_05349.
- (Indol-3-yl)acetamide => Indole-3-acetate. (Indol-3-yl)acetamide + H2O <=> Indole-3-acetate + Ammonia (R03096, EC 3.5.1.4). Catalysed by amidase: amiD_1 (MPNTM1_03544).
- 3-Indoleacetonitrile => (Indol-3-yl)acetamide. (Indol-3-yl)acetamide <=> 3-Indoleacetonitrile + H2O (R04020, EC 4.2.1.84). Catalysed by nitrile hydratase subunit alpha: nthA (MPNTM1_01434).
- 2-Oxoadipate => Glutaryl-CoA. 2-Oxoadipate + CoA + NAD+ <=> Glutaryl-CoA + CO2 + NADH + H+ (R01933, EC 1.2.1.-). Catalysed by dihydrolipoyl dehydrogenase: lpdA (MPNTM1_00599).
- Crotonoyl-CoA => (S)-3-Hydroxybutanoyl-CoA. (S)-3-Hydroxybutanoyl-CoA <=> Crotonoyl-CoA + H2O (R03026, EC 4.2.1.17). Catalysed by enoyl-CoA hydratase: MPNTM1_04967.
- Acetoacetyl-CoA => Acetyl-CoA. 2 Acetyl-CoA <=> CoA + Acetoacetyl-CoA (R00238, EC 2.3.1.9). Catalysed by acetyl-CoA C-acetyltransferase: MPNTM1_01800, MPNTM1_01995, MPNTM1_02128, MPNTM1_02392, MPNTM1_03879.
- 5-Hydroxyindoleacetaldehyde => 5-Hydroxyindoleacetate. 5-Hydroxyindoleacetaldehyde + NAD+ + H2O <=> 5-Hydroxyindoleacetate + H+ + NADH (R04903, EC 1.2.1.3). Catalysed by aldehyde dehydrogenase (NAD+): MPNTM1_05113, MPNTM1_05349.
